# Protein homeostasis > autophagy > phagophore expansion > membrane shuttling > ATG9-transport factor (ATG27)

Organism: Zea mays
Source: MapMan bin assignment (MapMan store resource 537)

Genes assigned to this bin (1):
- LOC100502280 (uncharacterized LOC100502280)

Identifier: 19.3.3.5.2
Parent bin: Protein homeostasis > autophagy > phagophore expansion > membrane shuttling
